Pathway: Terpenoid backbone biosynthesis - Agrobacterium vitis VAT03-9
KEGG pathway avv00900
Organism: Agrobacterium vitis VAT03-9 (Prokaryotes > Bacteria > Alphaproteobacteria > Agrobacterium)
Genes are placed on KEGG's reference pathway by orthology. The organism may not use every step.
Class: Metabolism > Metabolism of terpenoids and polyketides

Terpenoids, also known as isoprenoids, are a large class of natural products consisting of isoprene (C5) units. There are two biosynthetic pathways, the mevalonate pathway and the non-mevalonate pathway or the MEP/DOXP pathway, for the terpenoid building blocks: isopentenyl diphosphate (IPP) and dimethylallyl diphosphate (DMAPP). The action of prenyltransferases then generates higher-order building blocks: geranyl diphosphate (GPP), farsenyl diphosphate (FPP), and geranylgeranyl diphosphate (GGPP), which are the precursors of monoterpenoids (C10), sesquiterpenoids (C15), and diterpenoids (C20), respectively. Condensation of these building blocks gives rise to the precursors of sterols (C30) and carotenoids (C40). The MEP/DOXP pathway is absent in higher animals and fungi, but in green plants the MEP/DOXP and mevalonate pathways co-exist in separate cellular compartments. The MEP/DOXP pathway, operating in the plastids, is responsible for the formation of essential oil monoterpenes and linalyl acetate, some sesquiterpenes, diterpenes, and carotenoids and phytol. The mevalonate pathway, operating in the cytosol, gives rise to triterpenes, sterols, and most sesquiterpenes.

## C5 isoprenoid biosynthesis, non-mevalonate pathway (module M00096, partly present)
(1) D-Glyceraldehyde 3-phosphate + Pyruvate <=> 1-Deoxy-D-xylulose 5-phosphate. Pyruvate + D-Glyceraldehyde 3-phosphate <=> 1-Deoxy-D-xylulose 5-phosphate + CO2 (R05636, EC 2.2.1.7). Catalysed by 1-deoxy-D-xylulose-5-phosphate synthase: dxs (RvVAT039_23600).
(2) 1-Deoxy-D-xylulose 5-phosphate => 2-C-Methyl-D-erythritol 4-phosphate. 2-C-Methyl-D-erythritol 4-phosphate + NADP+ <=> 1-Deoxy-D-xylulose 5-phosphate + NADPH + H+ (R05688, EC 1.1.1.267). Catalysed by 1-deoxy-D-xylulose-5-phosphate reductoisomerase: dxr (RvVAT039_14160).
(3) 2-C-Methyl-D-erythritol 4-phosphate => 4-(Cytidine 5'-diphospho)-2-C-methyl-D-erythritol. 2-C-Methyl-D-erythritol 4-phosphate + CTP <=> 4-(Cytidine 5'-diphospho)-2-C-methyl-D-erythritol + Diphosphate (R05633, EC 2.7.7.60). Catalysed by 2-C-methyl-D-erythritol 4-phosphate cytidylyltransferase / 2-C-methyl-D-erythritol 2,4-cyclodiphosphate synthase: ispDF (RvVAT039_31940).
(4) 4-(Cytidine 5'-diphospho)-2-C-methyl-D-erythritol => 2-Phospho-4-(cytidine 5'-diphospho)-2-C-methyl-D-erythritol. 4-(Cytidine 5'-diphospho)-2-C-methyl-D-erythritol + ATP <=> 2-Phospho-4-(cytidine 5'-diphospho)-2-C-methyl-D-erythritol + ADP (R05634, EC 2.7.1.148). Catalysed by 4-diphosphocytidyl-2-C-methyl-D-erythritol kinase: ispE (RvVAT039_23070).
(5) 2-Phospho-4-(cytidine 5'-diphospho)-2-C-methyl-D-erythritol => 2-C-Methyl-D-erythritol 2,4-cyclodiphosphate. 2-Phospho-4-(cytidine 5'-diphospho)-2-C-methyl-D-erythritol <=> 2-C-Methyl-D-erythritol 2,4-cyclodiphosphate + CMP (R05637, EC 4.6.1.12). Catalysed by 2-C-methyl-D-erythritol 4-phosphate cytidylyltransferase / 2-C-methyl-D-erythritol 2,4-cyclodiphosphate synthase: ispDF.
(6) 2-C-Methyl-D-erythritol 2,4-cyclodiphosphate => 1-Hydroxy-2-methyl-2-butenyl 4-diphosphate. 2-C-Methyl-D-erythritol 2,4-cyclodiphosphate + 2 Reduced ferredoxin <=> 1-Hydroxy-2-methyl-2-butenyl 4-diphosphate + H2O + 2 Oxidized ferredoxin (R08689, EC 1.17.7.1). Catalysed by (E)-4-hydroxy-3-methylbut-2-enyl-diphosphate synthase: ispG (RvVAT039_16120). Alternatively: 1-Hydroxy-2-methyl-2-butenyl 4-diphosphate + H2O + Oxidized flavodoxin <=> 2-C-Methyl-D-erythritol 2,4-cyclodiphosphate + Reduced flavodoxin (R10859, EC 1.17.7.3). Catalysed by (E)-4-hydroxy-3-methylbut-2-enyl-diphosphate synthase: ispG.
(7) 1-Hydroxy-2-methyl-2-butenyl 4-diphosphate => Isopentenyl diphosphate. 1-Hydroxy-2-methyl-2-butenyl 4-diphosphate + 2 Reduced ferredoxin + 2 H+ <=> Isopentenyl diphosphate + 2 Oxidized ferredoxin + H2O (R05884, EC 1.17.7.4). Catalysed by 4-hydroxy-3-methylbut-2-en-1-yl diphosphate reductase: ispH (RvVAT039_24000).
(8) Isopentenyl diphosphate <=> Dimethylallyl diphosphate. Reaction R01123. No gene is listed for this step.

## C10-C20 isoprenoid biosynthesis, bacteria (module M00364, partly present)
(1) Dimethylallyl diphosphate + Isopentenyl diphosphate => Geranyl diphosphate. Dimethylallyl diphosphate + Isopentenyl diphosphate <=> Diphosphate + Geranyl diphosphate (R01658, EC 2.5.1.1). Catalysed by farnesyl diphosphate synthase: RvVAT039_16150.
(2) Geranyl diphosphate + Isopentenyl diphosphate => trans,trans-Farnesyl diphosphate. Geranyl diphosphate + Isopentenyl diphosphate <=> Diphosphate + trans,trans-Farnesyl diphosphate (R02003, EC 2.5.1.10). Catalysed by farnesyl diphosphate synthase: RvVAT039_16150.
(3) trans,trans-Farnesyl diphosphate + Isopentenyl diphosphate => Geranylgeranyl diphosphate. Reaction R02061. No gene is listed for this step.

## Further reactions
Acetyl-CoA <=> Acetoacetyl-CoA. 2 Acetyl-CoA <=> CoA + Acetoacetyl-CoA (R00238, EC 2.3.1.9). Catalysed by acetyl-CoA C-acetyltransferase: phbA (RvVAT039_16200), RvVAT039_21160, RvVAT039_pl00400.
trans-Anhydromevalonate 5-phosphate => Isopentenyl phosphate. trans-Anhydromevalonate 5-phosphate <=> Isopentenyl phosphate + CO2 (R12895, EC 4.1.1.126). Catalysed by flavin prenyltransferase: ubiX (RvVAT039_pl01250).
1-Hydroxy-2-methyl-2-butenyl 4-diphosphate => Dimethylallyl diphosphate. Dimethylallyl diphosphate + 2 Oxidized ferredoxin + H2O <=> 1-Hydroxy-2-methyl-2-butenyl 4-diphosphate + 2 Reduced ferredoxin + 2 H+ (R08210, EC 1.17.7.4). Catalysed by 4-hydroxy-3-methylbut-2-en-1-yl diphosphate reductase: ispH.
trans,trans-Farnesyl diphosphate => di-trans,poly-cis-Undecaprenyl diphosphate. trans,trans-Farnesyl diphosphate + 8 Isopentenyl diphosphate <=> di-trans,poly-cis-Undecaprenyl diphosphate + 8 Diphosphate (R06447, EC 2.5.1.31). Catalysed by undecaprenyl diphosphate synthase: uppS (RvVAT039_00240).
trans,trans-Farnesyl diphosphate => all-trans-Octaprenyl diphosphate. trans,trans-Farnesyl diphosphate + 5 Isopentenyl diphosphate <=> all-trans-Octaprenyl diphosphate + 5 Diphosphate (R09248, EC 2.5.1.90). Catalysed by octaprenyl-diphosphate synthase: ispB (RvVAT039_23090).
